Pathway: C5-Branched dibasic acid metabolism - Parageobacillus thermoglucosidasius C56-YS93
KEGG pathway gth00660
Organism: Parageobacillus thermoglucosidasius C56-YS93 (Prokaryotes > Bacteria > Bacilli > Parageobacillus)
The steps and any description are KEGG's general ones. This genome's genes are matched to them by orthology.
Class: Metabolism > Carbohydrate metabolism

[Isoleucine biosynthesis, pyruvate => 2-oxobutanoate (module M00535, partly present)]
Step 1: Pyruvate => (R)-2-Methylmalate. Reaction R07399. No gene is listed for this step.
Step 2: (R)-2-Methylmalate <=> 2-Methylmaleate. (R)-2-Methylmalate <=> 2-Methylmaleate + H2O (R03896, EC 4.2.1.35). Catalysed by 3-isopropylmalate/(R)-2-methylmalate dehydratase large subunit: Geoth_0984; 3-isopropylmalate/(R)-2-methylmalate dehydratase small subunit: Geoth_0985.
Step 3: 2-Methylmaleate <=> D-erythro-3-Methylmalate. 2-Methylmaleate + H2O <=> D-erythro-3-Methylmalate (R03898, EC 4.2.1.35). Catalysed by 3-isopropylmalate/(R)-2-methylmalate dehydratase large subunit: Geoth_0984; 3-isopropylmalate/(R)-2-methylmalate dehydratase small subunit: Geoth_0985.
Step 4: D-erythro-3-Methylmalate <=> 2-Oxobutanoate. 2-Oxobutanoate + CO2 + NADH + H+ <=> D-erythro-3-Methylmalate + NAD+ (R00994, EC 1.1.1.85). Catalysed by 3-isopropylmalate dehydrogenase: Geoth_0983.

[Further reactions]
- Pyruvate => (S)-2-Acetolactate. (S)-2-Acetolactate + CO2 <=> 2 Pyruvate (R00226, EC 2.2.1.6). Catalysed by acetolactate synthase I/II/III large subunit: Geoth_0979, Geoth_3495; acetolactate synthase I/III small subunit: Geoth_0980.
- Itaconate <=> Itaconyl-CoA. ATP + Itaconate + CoA <=> ADP + Orthophosphate + Itaconyl-CoA (R02404, EC 6.2.1.5). Catalysed by succinyl-CoA synthetase alpha subunit: Geoth_2713; succinyl-CoA synthetase beta subunit: Geoth_2714.
